UMP biosynthesis via salvage pathway in Pantoea wallisii

Class: Pyrimidine metabolism. Proteins placed by automatic annotation (unreviewed entries).

Sub-pathway: UMP from uracil
Step 1 of 1: uracil phosphoribosyltransferase (EC 2.4.2.9). Genes: upp (HA48_17400, A0A1X1D261)
  UMP + diphosphate = 5-phospho-alpha-D-ribose 1-diphosphate + uracil [RHEA:13017]

Sub-pathway: UMP from uridine
Step 1 of 1: uridine/cytidine kinase (EC 2.7.1.48). Genes: udk (HA48_18165, A0A1X1D0I9)
  uridine + ATP = UMP + ADP + H(+) [RHEA:16825]
  cytidine + ATP = CMP + ADP + H(+) [RHEA:24674]
